Organism: Drosophila hydei. Proteins placed by automatic annotation (unreviewed entries).

Sub-pathway: N-acetyl-alpha-D-glucosamine 1-phosphate from alpha-D-glucosamine 6-phosphate (route I)
Step 1 of 2: glucosamine-phosphate N-acetyltransferase (EC 2.3.1.4). Genes: LOC111600235 (A0A6J1LXG2)
  D-glucosamine 6-phosphate + acetyl-CoA = N-acetyl-D-glucosamine 6-phosphate + CoA + H(+) [RHEA:10292]
Step 2 of 2: phosphoacetylglucosamine mutase (EC 5.4.2.3). Genes: LOC111595072 (A0A6J1LE33)
  N-acetyl-alpha-D-glucosamine 1-phosphate = N-acetyl-D-glucosamine 6-phosphate [RHEA:23804]

Sub-pathway: alpha-D-glucosamine 6-phosphate from D-fructose 6-phosphate
Step 1 of 1: glutamine--fructose-6-phosphate transaminase (isomerizing) (EC 2.6.1.16). Genes: LOC111598756 (A0A6J1LQK3), LOC111601493 (A0A6J1M1Y7)
  D-fructose 6-phosphate + L-glutamine = D-glucosamine 6-phosphate + L-glutamate [RHEA:13237]

Pathway: UDP-N-acetyl-alpha-D-glucosamine biosynthesis (nucleotide-sugar biosynthesis) in Drosophila hydei.
